One subsystem of Path2Models BMID000000140910, a genome-scale metabolic model of Physcomitrella patens subsp. patens: 1 reaction and 1 gene.
The model assigns no subsystems; reactions are grouped by the KEGG pathway of their KEGG reaction, so a group may be only a fragment of its pathway. Arrows are two-way because the pipeline did not curate directions.

- chorismate(2-) <-> isochorismate(2-) in the intracellular. chorismate hydroxymutase (EC 5.4.4.2, 5.4.99.6), encoded by PHYPADRAFT_118465. KEGG R01717.

Subsystem: Biosynthesis of siderophore group nonribosomal peptides